MapMan bin: Protein biosynthesis > ribosome biogenesis > large ribosomal subunit (LSU) > LSU proteome > component RPL38
Species: Populus trichocarpa
Database: MapMan bin assignment (PLAZA 5.0)
Identifier: 17.1.2.1.41
Parent bin: Protein biosynthesis > ribosome biogenesis > large ribosomal subunit (LSU) > LSU proteome

Genes assigned to this bin (4):
- LOC18106877 (60S ribosomal protein L38)
- LOC7462113 (60S ribosomal protein L38)
- LOC7474400 (60S ribosomal protein L38)
- LOC7491734 (60S ribosomal protein L38)
